L-homocysteine biosynthesis in Comamonas thiooxydans

Class: Amino-acid biosynthesis. Proteins placed by automatic annotation (unreviewed entries).

Sub-pathway: L-homocysteine from S-adenosyl-L-homocysteine
Step 1 of 1: adenosylhomocysteinase (EC 3.13.2.1). Genes: ahcY (P608_10715, A0A0E3C1V4)
  S-adenosyl-L-homocysteine + H2O = L-homocysteine + adenosine [RHEA:21708]
